Organism: Schrenkiella parvula
Source: MapMan bin assignment (PLAZA 5.0)

Genes assigned to this bin (3):
- Sp6g01170
- Sp6g06580
- Sp6g34060

MapMan bin: RNA biosynthesis > transcriptional regulation > transcriptional co-activator (P15)
Identifier: 15.5.53
Parent bin: RNA biosynthesis > transcriptional regulation
